Protoporphyrin-IX biosynthesis in Ureibacillus manganicus DSM 26584

Class: Porphyrin-containing compound metabolism. Proteins placed by automatic annotation (unreviewed entries).

Sub-pathway: 5-aminolevulinate from L-glutamyl-tRNA(Glu)
Step 1 of 2: glutamyl-tRNA reductase (EC 1.2.1.70). Genes: hemA (CD29_09850, A0A0A3I1F7)
  (S)-4-amino-5-oxopentanoate + tRNA(Glu) + NADP(+) = L-glutamyl-tRNA(Glu) + NADPH + H(+) [RHEA:12344]
Step 2 of 2: glutamate-1-semialdehyde 2,1-aminomutase (EC 5.4.3.8). Genes: hemL (CD29_19395, A0A0A3HQU3), hemL (CD29_09825, A0A0A3I1F0)
  (S)-4-amino-5-oxopentanoate = 5-aminolevulinate [RHEA:14265]

Sub-pathway: coproporphyrinogen-III from 5-aminolevulinate
Step 1 of 4: porphobilinogen synthase (EC 4.2.1.24). Genes: CD29_09830 (A0A0A3IV08)
  2 5-aminolevulinate = porphobilinogen + 2 H2O + H(+) [RHEA:24064]
Step 3 of 4: uroporphyrinogen-III synthase (EC 4.2.1.75). Genes: CD29_09835 (A0A0A3I7F4)
  hydroxymethylbilane = uroporphyrinogen III + H2O [RHEA:18965]
Step 4 of 4: uroporphyrinogen decarboxylase (EC 4.1.1.37). Genes: hemE (CD29_03255, A0A0A3I5J0)
  uroporphyrinogen III + 4 H(+) = coproporphyrinogen III + 4 CO2 [RHEA:19865]
